L-ascorbate biosynthesis VII (plants, D-galacturonate pathway)

Organism: Calotropis gigantea
Source: CgiganteaCyc enzyme list, placed on PMN pathways by enzyme name (computationally predicted pathway/genome database)

Identifier: PWY-8143
Pathway class: Ascorbate Biosynthesis
Expected taxonomic range: Viridiplantae
References: PMID 18460785, 9620799, 12954627, 14976233, 14466265, 13363799, 10517845, 12524550, 20691085, 21984649

Summary (from the reference record of this pathway):
General Background L-ascorbate (ascorbic acid, vitamin C) is a reducing agent and antioxidant biosynthesized by plants, eukaryotic algae, some bacteria and many, but not all vertebrates.L-ascorbate is an essential vitamin in the diet of humans, non-human primates and certain other vertebrates that cannot biosynthesize it. These species rely on mechanisms for efficient uptake and recycling of this vitamin (see pathway ascorbate recycling (cytosolic)). A deficiency of vitamin C leads to the disorder scurvy. L-ascorbate is used in the pharmaceutical industry for the production of vitamin supplements, cosmetics and therapeutic preparations. It is also used in the food, beverage and animal feed industries. Reviewed in [PMID 16516325, 17222174]. In photosynthesizing plants and eukaryotic algae L-ascorbate has roles in metabolism, electron transport, the cell cycle and responses to pathogens and abiotic stress. When coupled with its redox system, the ascorbate/glutathione cycle, L-ascorbate can effectively regulate cellular hydrogen peroxide levels (see pathway ascorbate glutathione cycle) [PMID 18460785]. Interestingly, Cyanobacteriota do not possess any of the known enzymes for ascorbate biosynthesis, and minimize photo-oxidative stress using alternative mechanisms, such as peroxiredoxins, catalases and glutathione peroxidases, suggesting that the use of ascorbate evolved after the endosymbiotic acquisition of a cyanobacterial ancestor by a non-photosynthetic eukaryote [PMID 23109712, 25768426]. Ascorbate Biosynthesis in Plants Four different pathways for the biosynthesis of L-ascorbate have been described in plants. • The first plant pathway was suggested in 1998 by Wheeler et al [PMID 9620799]. The pathway starts from GDP-α-D-mannose and proceeds via the key intermediates L-galactopyranose and L-galactono-1,4-lactone (see L-ascorbate biosynthesis I (L-galactose pathway)). • A second pathway, known as the L-gulose pathway, also starts with GDP-α-D-mannose. However, that pathway proceeds via the key intermediates L-gulopyranose and L-gulono-1,4-lactone [PMID 12954627] (see L-ascorbate biosynthesis II (plants, L-gulose pathway)). • A third pathway was described from Fragaria x ananassa (strawberry). In that pathway L-ascorbate is formed from L-galactono-1,4-lactone, as in the first pathway. However, the pathway starts from D-galacturonate, and proceeds via L-galactonate [PMID 13363799, 12524550]. Tracer and feeding studies have also shown conversion of 6-O-methyl-β-D-galacturonate to L-ascorbate. (see L-ascorbate biosynthesis VII (plants, D-galacturonate pathway)). • A fourth pathway suggested that myo-inositol can also be channeled towards the production of L-ascorbate via EC 1.13.99.1, based on the effect of overexpressing the AT4G26260 gene. According to that proposal, D-glucuronate is reduced to L-gulonate, which is converted to L-ascorbate via L-gulono-1,4-lactone [PMID 14976233] (see L-ascorbate biosynthesis VI (plants, myo-inositol pathway)). About This Pathway Back in 1953 Isherwood et al described conversion of 6-O-methyl-β-D-galacturonate to L-ascorbate in Arabidopsis thaliana [PMID 13036892, 13126085]. Radiotracer [PMID 14466265] and biochemical evidence [PMID 13363799] suggested the enzymatic reduction of derivatives of D-galacturonate to L-galactonate by plant extracts. A 1999 study that looked at the biosynthesis of L-ascorbate in Arabidopsis thaliana by incubation with a range of potential biosynthetic precursors, analogs, and inhibitors confirmed that administration of 6-O-methyl-β-D-galacturonate to cultured cells substantially increases their L-ascorbate content [PMID 10517845]. Additional evidence for the existence of this pathway came with the demonstration that overexpression of EC 1.1.1.365, from Fragaria x ananassa (strawberry) in Arabidopsis thaliana plants results in increased levels of L-ascorbate [PMID 12524550]. This pathway utilizes sugars provided by the breakdown of cell walls to form L-ascorbate. The degradation of pectin releases 6-O-methyl-β-D-galacturonate, which is converted into D-galacturonate by methyl esterase. This is supported by the observation that the high L-ascorbate content found in tomato introgression lines IL124 compared with the parental M82 seems to be due to a higher expression of a pectinesterase and two polygalacturonases [PMID 20691085]. This pathway seems to be active mainly during fruit ripening in some species. In tomato, L-ascorbate synthesis in immature green fruit is enhanced only by the supply of L-galactose, whereas in red ripened fruits by feeding with either L-galactose and D-galacturonate [PMID 21984649].

Reaction steps:
1. D-galactopyranuronate <=> aldehydo-D-galacturonate (RXN-14753; spontaneous)
2. aldehydo-D-galacturonate + NADPH + H+ => L-galactonate + NADP+ (EC 1.1.1.365; RXN-11151)
   enzyme: D-galacturonate reductase, encoded by CAL_G017178
3. L-galactonate + H+ <=> L-galactono-1,4-lactone + H2O (EC 3.1.1; RXN-11152; location: cytosol, periplasm (sensu Gram-negative Bacteria))
   no enzyme is linked to this step in the database
4. 2 oxidized c-type cytochrome + L-galactono-1,4-lactone => L-ascorbate + 2 reduced c-type cytochrome + 3 H+ (EC 1.3.2.3; GALACTONOLACTONE-DEHYDROGENASE-RXN)
   enzyme: L-galactono-1,4-lactone dehydrogenase, encoded by CAL_G000447

Genes (2): CAL_G017178, CAL_G000447
